Clusters of the STRING functional association network
Organism: Staphylococcus xylosus
Each line gives the genes, then the name.

ARD74676.1, udk, upp, tdk, tmk -> UMP salvage, and dTTP metabolic process
ARD74196.1, AWC37_04740, ARD74963.1, ARD74965.1, ARD75167.1, ARD75426.1, ARD75478.1 -> Mixed, incl. Isochorismatase-like, and Purine nucleobase transport
ARD73590.1, ARD73591.1, ARD73659.1, tadA, ARD73667.1, ARD73668.1, ribF, birA, ARD74582.1, ribH, ribBA, ARD74836.1, ribD, panD, glcU, ARD75437.1, ARD75438.1, ARD75439.1, ARD75605.1, ssuE, ARD75636.1, ARD75642.1, panC, panB, ARD75691.1, bioB, ARD76010.1 -> Riboflavin metabolism, and Pantothenate biosynthesis
tadA, ARD73667.1, ARD73668.1, ribF, birA, ARD74582.1, ribH, ribBA, ARD74836.1, ribD, panD, ARD75437.1, ARD75438.1, ARD75439.1, ARD75605.1, ssuE, ARD75636.1, panC, panB, ARD75691.1, ARD76010.1 -> Riboflavin metabolism, and Pantothenate biosynthesis
tadA, ARD73667.1, ARD73668.1, ribF, birA, ribH, ribBA, ARD74836.1, ribD, ssuE, ARD75636.1, ARD76010.1 -> Riboflavin metabolism
ribF, ribH, ribBA, ARD74836.1, ribD, ssuE, ARD76010.1 -> Mixed, incl. Riboflavin biosynthesis, and Alkanesulfonate metabolic process
ARD74582.1, panD, ARD75605.1, panC, panB, ARD75691.1 -> Pantothenate biosynthesis
rpsK, rpmJ, infA, rpsE, rplR, rplF, rpsQ, rpmC, rplV, rplW, rplD -> rRNA-binding
ARD73590.1, ARD73591.1, ARD73659.1, glcU, ARD75642.1, bioB -> Mixed, incl. Biotin metabolic process, and Threonine catabolic process
rplR, rpsQ, rpmC, rplW, rplD -> Nucleotide-binding alpha-beta plait domain superfamily, and rRNA-binding
nagB, ARD73805.1, pfkB, ARD73807.1, nagA, ptsH, ptsP, ARD74537.1, ARD74602.1, malR, glkA, ARD74796.1, ARD74993.1, scrB, scrR, ARD75225.1, ARD75226.1, murQ, ARD75228.1, ARD75229.1, ARD75239.1, ARD75240.1, rpiB, ARD75292.1, ARD75293.1, scrA, ARD75326.1, ARD75327.1, ARD75440.1, nanA, ARD75442.1, ARD75443.1, nanE, ARD75471.1, ARD75597.1, manA-2, ARD75599.1, nagB-2, ARD75619.1, ARD75800.1, ARD75801.1, ARD75802.1, ARD75962.1, ARD76081.1, treC, treR -> Mixed, incl. Starch and sucrose metabolism, and Phosphotransferase system
nagB, ARD73805.1, pfkB, ARD73807.1, nagA, ptsH, ptsP, ARD74537.1, ARD74602.1, malR, glkA, ARD74796.1, ARD74993.1, scrB, scrR, ARD75225.1, ARD75226.1, murQ, ARD75228.1, ARD75229.1, ARD75239.1, rpiB, ARD75292.1, ARD75293.1, scrA, ARD75326.1, ARD75327.1, ARD75471.1, ARD75597.1, manA-2, ARD75599.1, nagB-2, ARD75619.1, ARD75800.1, ARD75801.1, ARD75802.1, ARD75962.1, ARD76081.1, treC, treR -> Mixed, incl. Phosphotransferase system, and Disaccharide metabolic process
nagB, ARD73805.1, pfkB, ARD73807.1, nagA, ptsH, ptsP, ARD74537.1, ARD74602.1, malR, glkA, ARD74796.1, ARD74993.1, scrB, scrR, ARD75239.1, rpiB, ARD75292.1, ARD75293.1, scrA, ARD75326.1, ARD75327.1, ARD75471.1, ARD75597.1, manA-2, ARD75599.1, nagB-2, ARD75619.1, ARD75800.1, ARD75801.1, ARD75802.1, ARD75962.1, ARD76081.1, treC, treR -> Mixed, incl. Phosphotransferase system, and Disaccharide metabolic process
nagB, nagA, ptsH, ptsP, ARD74537.1, ARD74602.1, malR, glkA, ARD74796.1, ARD74993.1, scrB, scrR, ARD75239.1, scrA, ARD75326.1, ARD75471.1, ARD75597.1, manA-2, ARD75599.1, nagB-2, ARD75619.1, ARD75800.1, ARD75801.1, ARD75802.1, ARD75962.1, ARD76081.1, treC, treR -> Phosphotransferase system, and Hydrolase activity, hydrolyzing O-glycosyl compounds
ptsH, ptsP, ARD74537.1, glkA, ARD74796.1, ARD74993.1, scrB, scrR, ARD75239.1, scrA, ARD75326.1, ARD75471.1, ARD75597.1, ARD75599.1, ARD75619.1, ARD75800.1, ARD75801.1, ARD75802.1, ARD75962.1, ARD76081.1, treC, treR -> Phosphotransferase system, and Hydrolase activity, hydrolyzing O-glycosyl compounds
ptsH, ptsP, ARD74537.1, glkA, ARD74796.1, ARD75239.1, scrA, ARD75326.1, ARD75471.1, ARD75597.1, ARD75599.1, ARD75619.1, ARD75800.1, ARD75801.1, ARD75802.1 -> Phosphotransferase system, and Hexokinase activity
ptsH, ptsP, ARD74537.1, glkA, ARD74796.1, ARD75239.1, ARD75326.1, ARD75471.1, ARD75599.1, ARD75619.1 -> Phosphotransferase system
ptsH, ptsP, ARD75326.1, ARD75471.1, ARD75599.1 -> Phosphotransferase system
ARD74993.1, scrB, scrR, ARD76081.1, treC, treR -> Mixed, incl. Amylase activity, and Periplasmic binding protein
ARD73805.1, pfkB, ARD73807.1, rpiB, ARD75293.1, ARD75327.1 -> Lactose metabolic process, and Fructose transmembrane transport
ARD75225.1, ARD75226.1, murQ, ARD75228.1, ARD75229.1 -> SIS domain, and Cyclophilin-like domain superfamily
ARD75240.1, ARD75440.1, nanA, ARD75442.1, ARD75443.1, nanE -> RpiR-like, SIS domain, and N-acetylneuraminate catabolic process
ARD75099.1, ARD75100.1, ARD75101.1, mtlD, ARD76177.1, ARD75608.1, ARD75609.1, ARD75610.1, ARD75611.1, ARD75753.1, ARD75754.1, ARD75755.1, gatC, ARD75757.1, ARD75758.1 -> PTS EIIA type-2 domain, and Polyol transmembrane transport
ARD75099.1, ARD75100.1, ARD75101.1, mtlD, ARD76177.1 -> Mga helix-turn-helix domain, and Polyol transmembrane transport
ARD75753.1, ARD75754.1, ARD75755.1, gatC, ARD75757.1 -> Polyol transmembrane transport, and PTS EIIA type-2 domain
galU, gap, pgk, tpiA, gpmI, eno, pgi, ARD74059.1, ARD74248.1, tkt, ARD74595.1, zwf, ARD74604.1, gap-2, pyk, pfkA, ARD74846.1, ARD74968.1, fba, glmM, gdh, rpiA, gpmA, ARD75400.1, fbp, ARD75643.1, xylB, ARD76004.1, ARD76044.1, glmU, prs -> Pentose phosphate pathway, and Glycolysis
gap, pgk, tpiA, gpmI, eno, pgi, ARD74248.1, tkt, zwf, ARD74604.1, gap-2, pyk, pfkA, ARD74846.1, ARD74968.1, fba, gdh, rpiA, gpmA, ARD75400.1, fbp, ARD75643.1, xylB, ARD76004.1, ARD76044.1 -> Glycolytic process, and NADPH regeneration
gap, pgk, tpiA, gpmI, eno, pgi, tkt, gap-2, pyk, pfkA, ARD74846.1, fba, gdh, gpmA, ARD75400.1, fbp, ARD75643.1, ARD76004.1 -> Glycolytic process, and Glyceraldehyde-3-phosphate dehydrogenase, type I
gap, pgk, tpiA, gpmI, eno, pgi, tkt, gap-2, pyk, pfkA, ARD74846.1, fba, ARD75643.1 -> Glycolytic process, and Glyceraldehyde-3-phosphate dehydrogenase, type I
pgi, tkt, gap-2, pyk, pfkA, ARD74846.1, fba, ARD75643.1 -> Glycolytic process, and Pentose shunt
gap, pgk, tpiA, gpmI, eno -> Glycolysis
ARD74248.1, zwf, ARD74604.1, ARD74968.1, rpiA, xylB -> NADPH regeneration
galU, ARD74059.1, ARD74595.1, glmM, glmU, prs -> Nucleotidyl transferase domain, and Alpha-D-phosphohexomutase, C-terminal
ARD75254.1, xylR, xylA, xylB-2, ARD75720.1, ARD75726.1, ARD75727.1, araD, ARD75729.1, ARD75730.1 -> Pentose metabolic process, and Sugar/inositol transporter
ARD75726.1, ARD75727.1, araD, ARD75729.1, ARD75730.1 -> Arabinose metabolic process, and Periplasmic binding protein domain
ARD75254.1, xylR, xylA, xylB-2, ARD75720.1 -> Xylose metabolism, and Galactose mutarotase-like domain superfamily
ARD73561.1, pdxS, pdxT, ARD74446.1, ARD74447.1, rbsD, ARD74449.1, rbsC, ARD74451.1, rbsK -> Mixed, incl. Amine-lyase activity, and D-ribose metabolic process
rbsD, ARD74449.1, rbsC, ARD74451.1, rbsK -> D-ribose metabolic process, and Periplasmic binding protein domain
ARD73626.1, ARD73627.1, ARD73628.1, ARD73629.1, ARD73630.1, ARD73631.1, uxaC, uxuA, ARD73634.1, ARD75396.1, uxuA-2, uxaC-2, ARD75399.1, ARD75403.1, ARD75404.1, garR-2 -> Mixed, incl. Glucuronate metabolic process, and Sodium:galactoside symporter, conserved site
ARD73627.1, ARD73628.1, uxaC, uxuA, ARD73634.1 -> Glucuronate metabolic process, and KDPG/KHG aldolase
